A KEGG organism pathway
Organism: Enterococcus lactis (Prokaryotes > Bacteria > Bacilli > Enterococcus)
Genes are placed on KEGG's reference pathway by orthology. The organism may not use every step.

## Reactions
* L-Selenocysteine => L-Alanine + Hydrogen selenide. L-Selenocysteine + Reduced acceptor <=> Hydrogen selenide + L-Alanine + Acceptor (R03599, EC 4.4.1.16). Catalysed by cysteine desulfurase / selenocysteine lyase: I4Q40_02935.
* L-Selenocystathionine => Selenohomocysteine. L-Selenocystathionine + H2O <=> Selenohomocysteine + Ammonia + Pyruvate (R04941, EC 4.4.1.13). Catalysed by cysteine-S-conjugate beta-lyase: I4Q40_02445; cysteine-S-conjugate beta-lyase: I4Q40_08690, I4Q40_10470.
* L-Selenomethionine => Selenomethionyl-tRNA(Met). ATP + L-Selenomethionine + tRNA(Met) <=> AMP + Diphosphate + Selenomethionyl-tRNA(Met) (R04773, EC 6.1.1.10). Catalysed by methionyl-tRNA synthetase: metG (I4Q40_10750).
* Selenite => Hydrogen selenide. Hydrogen selenide + 3 NADP+ + 3 H2O <=> Selenite + 3 NADPH + 5 H+ (R03596, EC 1.8.1.9). Catalysed by thioredoxin reductase (NADPH): trxB (I4Q40_04305).
* Methylselenic acid => Methaneselenol. 2 NADPH + 2 H+ + Methylselenic acid <=> 2 NADP+ + 2 H2O + Methaneselenol (R09372, EC 1.8.1.9). Catalysed by thioredoxin reductase (NADPH): trxB.

The pathway described above: Selenocompound metabolism - Enterococcus lactis
KEGG pathway elac00450
Class: Metabolism > Metabolism of other amino acids
